MapMan bin: Amino acid metabolism > biosynthesis > aspartate family > aspartate-derived amino acids > methionine > transsulfuration pathway > cystathionine beta-lyase
Species: Populus trichocarpa
Database: MapMan bin assignment (PLAZA 5.0)
Identifier: 4.1.2.2.6.1.2
Parent bin: Amino acid metabolism > biosynthesis > aspartate family > aspartate-derived amino acids > methionine > transsulfuration pathway

Genes assigned to this bin (1):
- LOC18106110 (cystathionine beta-lyase, chloroplastic)
